A KEGG organism pathway
Organism: Plasmodium vinckei vinckei (Eukaryotes > Protists > Alveolates > Apicomplexans)
Genes are placed on KEGG's reference pathway by orthology. The organism may not use every step.

Interactions and regulation (reference wiring, genes placed by orthology):
PVVCY_1404750 [SEC13]/PVVCY_0301190 [SEC31] binds PVVCY_0700790 [SEC23]/PVVCY_1103830 [SEC24] and PVVCY_0701860 [SAR1].
PVVCY_0902200 [ERO1L] activates PVVCY_0700270 [PDIA1]/PVVCY_0903280 [PDIA6].
PVVCY_1202330 [NSFL1C] binds PVVCY_1101940 [VCP].
PVVCY_1100820 [NPLOC4] binds PVVCY_1101940 [VCP] and PVVCY_1204030 [UFD1]/PVVCY_0801490 [UFD1]/PVVCY_1003000 [UFD1].

Genes:
PVVCY_1306210: protein transport protein SEC61 subunit alpha, putative [K10956]
PVVCY_0700880: protein transport protein SEC61 subunit beta, putative [K09481]
PVVCY_0300790: Sec61-gamma subunit of protein translocation complex, putative [K07342]
PVVCY_1300380: translocation protein sec62, putative [K12275]
PVVCY_1401880: translocation protein SEC63, putative [K09540]
PVVCY_0201060: dolichyl-diphosphooligosaccharide--protein glycosyltransferase subunit DAD1, putative [K12668]
PVVCY_0801790: dolichyl-diphosphooligosaccharide--protein glycosyltransferase, putative [K12670]
PVVCY_0901480: dolichyl-diphosphooligosaccharide--protein glycosyltransferase subunit STT3, putative [K07151; EC 2.4.99.18]
PVVCY_1306030: heat shock protein 110, putative [K09486]
PVVCY_0801630: heat shock protein 70, putative [K09490; EC 5.6.1.10]
PVVCY_1403940: endoplasmin, putative [K09487]
PVVCY_0701860: small GTP-binding protein sar1, putative [K07953; EC 3.6.5.-]
PVVCY_1404750: protein transport protein SEC13, putative [K14004]
PVVCY_0301190: protein transport protein SEC31, putative [K14005]
PVVCY_0700790: protein transport protein SEC23, putative [K14006]
PVVCY_1103830: protein transport protein Sec24A, putative [K14007]
PVVCY_0700270: protein disulfide isomerase [K09580; EC 5.3.4.1]
PVVCY_0903280: protein disulfide isomerase related protein, putative [K09584; EC 5.3.4.1]
PVVCY_0902200: endoplasmic reticulum oxidoreductin, putative [K10950; EC 1.8.4.-]
PVVCY_1303430: derlin-1, putative [K13989]
PVVCY_0501680: DER1-like protein, putative [K13989]
PVVCY_1202330: ubiquitin regulatory protein, putative [K14012]
PVVCY_1101940: cell division cycle protein 48 homologue, putative [K13525]
PVVCY_1100820: nuclear protein localization protein 4, putative [K14015]
PVVCY_1204030: ubiquitin fusion degradation protein 1, putative [K14016]
PVVCY_0801490: ubiquitin fusion degradation protein 1, putative [K14016]
PVVCY_1003000: ubiquitin fusion degradation protein UFD1, putative [K14016]
PVVCY_0701170: heat shock protein 70, putative [K03283]
PVVCY_0601100: HSP40, subfamily A, putative [K09503]
PVVCY_0903540: DnaJ protein, putative [K09518]
PVVCY_1000740: heat shock protein 90, putative [K04079]
PVVCY_1400470: small heat shock protein, putative [K13993]
PVVCY_1201090: DNA repair protein RAD23, putative [K10839]
PVVCY_0901200: ubiquitin domain-containing protein DSK2, putative [K04523]
PVVCY_1404370: ataxin-3, putative [K11863; EC 3.4.22.-]
PVVCY_0201180: eukaryotic translation initiation factor 2 subunit alpha, putative [K03237]
PVVCY_0801930: ubiquitin-conjugating enzyme, putative [K10575; EC 2.3.2.23]
PVVCY_1002590: ERAD-associated E3 ubiquitin-protein ligase HRD1, putative [K10601; EC 2.3.2.27]
PVVCY_1000660: E3 ubiquitin-protein ligase, putative [K09561; EC 2.3.2.27]
PVVCY_0600300: ubiquitin-conjugating enzyme E2, putative [K06689; EC 2.3.2.23]
PVVCY_1000790: E3 ubiquitin-protein ligase RBX1, putative [K03868; EC 2.3.2.32]
PVVCY_1402840: cullin-1, putative [K03347]
PVVCY_1104390: suppressor of kinetochore protein 1, putative [K03094]

The pathway described above: Protein processing in endoplasmic reticulum - Plasmodium vinckei vinckei
KEGG pathway pvv04141
Class: Genetic Information Processing > Folding, sorting and degradation
